One subsystem of Gut microbiome atlas model msp_1123, a genome-scale metabolic model of unclassified Lachnospiraceae (metagenomic species pangenome msp_1123): 10 reactions.
The model file names no subsystems; reactions are grouped by the subsystem or pathway that their identifiers have in BiGG, VMH, KEGG or MetaCyc, so a group may be only a fragment of its pathway.

reaction | equation | compartment | EC | gene rule | PMID
5'-deoxy-5-fluorocytidine aminohydrolase | NH3 + Doxifluridine → H2O + H+ + 5'-Deoxy-5-fluorocytidine | cytosol | 3.5.4.5 | - | -
5-fluorouridine:phosphate alpha-D-ribosyltransferase | Ribose 1-phosphate + 5-FU ⇌ Phosphate + H+ + 5-Fluorouridine | cytosol | 2.4.2.3 | - | -
ATP:5-fluorouridine 5'-phosphotransferase | ATP + 5-Fluorouridine ⇌ ADP + 5-Fluorouridine monophosphate | cytosol | 2.7.1.48 | - | -
5-fluorouridine monophosphate:diphosphate | PRPP + 5-FU → PPi + 5-Fluorouridine monophosphate | cytosol | 2.4.2.10 | - | -
6-thioinosine 5'-monophosphate:diphosphate | PRPP + Mercaptopurine ⇌ PPi + 6-Thioinosine 5'-monophosphate | cytosol | 2.4.2.8 | - | -
6-thioinosine 5'-monophosphate:NAD+ oxidoreductase | H2O + NAD + 6-Thioinosine 5'-monophosphate ⇌ NADH + H+ + 6-Thioxanthine 5'-monophosphate | cytosol | 1.1.1.205 | - | -
6-methylthiopurine 5'-monophosphate ribonucleotide:diphosphate | PRPP + 6-Methylmercaptopurine → PPi + 6-Methylthioinosine-5'-monophosphate | cytosol | 2.4.2.8 | - | -
6-thioguanosine monophosphate:diphosphate | PRPP + Thioguanine ⇌ PPi + 6-Thioguanosine monophosphate | cytosol | 2.4.2.8 | - | -
6-thioxanthine 5'-monophosphate:L-glutamine amido-ligase | PPi + AMP + L-Glutamate + H+ + 6-Thioguanosine monophosphate → H2O + ATP + L-Glutamine + 6-Thioxanthine 5'-monophosphate | cytosol | 6.3.5.2 | - | -
SN38 glucuronide glucuronosohydrolase | H2O + SN-38G → Glucuronate + SN-38 | cytosol | 3.2.1.31 | - | -

Subsystem: Drug metabolism - other enzymes